L-lysine degradation via saccharopine pathway in Frateuria terrea

Class: Amino-acid degradation. Proteins placed by automatic annotation (unreviewed entries).

Sub-pathway: glutaryl-CoA from L-lysine
Step 6 of 6: dihydrolipoyllysine-residue succinyltransferase (EC 2.3.1.61). Genes: SAMN04487997_1675 (A0A1H6TNC3)
  N(6)-[(R)-dihydrolipoyl]-L-lysyl-[protein] + succinyl-CoA = N(6)-[(R)-S(8)-succinyldihydrolipoyl]-L-lysyl-[protein] + CoA [RHEA:15213]
